Vesicle trafficking > post-Golgi trafficking > vesicle tethering > RAB-GTPase activities > F-class RAB GTPase
Acer truncatum, MapMan bin assignment (PLAZA 5.0)

Identifier: 22.3.4.1.6
Parent bin: Vesicle trafficking > post-Golgi trafficking > vesicle tethering > RAB-GTPase activities

Genes assigned to this bin (4):
- Atru.chr1.2081
- Atru.chr1.3278
- Atru.chr10.584
- Atru.chr12.834
